Organism: Trochodendron aralioides
Source: MapMan bin assignment (PLAZA 5.0)

Genes assigned to this bin (2):
- TAR622G1279
- TAR627G0746

MapMan bin: Protein translocation > mitochondrion > inner mitochondrion membrane TIM translocation system > component Pam16
Identifier: 23.2.3.1
Parent bin: Protein translocation > mitochondrion > inner mitochondrion membrane TIM translocation system
